Organism: Sus scrofa

Inferred computationally, by protein orthology, from the curated human pathway; names of forms and residue numbers follow that pathway's proteins.

Steps (the source gives no order):

1. TP receptor can bind thromboxane
Inputs: TXA2 [extracellular region] + TBXA2R [plasma membrane]
Outputs: TBXA2R:TXA2 [plasma membrane]
Where:
  TXA2 = thromboxane A2(1-)
  TBXA2R:TXA2 = complex of TXA2, TBXA2R
Evidence (PubMed): 9152406, 1825698, 19073150

2. Gq activation by TP receptor
Inputs: GTP [cytosol] + TP receptor:Thromboxane A2:G-protein Gq (inactive) [plasma membrane]
Outputs: GDP [cytosol] + TP receptor:Thromboxane A2:G-protein Gq (active) [plasma membrane]
Catalyst: TP receptor:Thromboxane A2:G-protein Gq (inactive) [plasma membrane], guanyl-nucleotide exchange factor activity (active unit: TBXA2R)
Where:
  TP receptor:Thromboxane A2:G-protein Gq (inactive) = complex of Heterotrimeric G-protein Gq/11 (inactive), TBXA2R:TXA2
  Heterotrimeric G-protein Gq/11 (inactive) = complex of G-protein alpha (q/11):GDP, G-protein beta-gamma complex
  G-protein alpha (q/11):GDP = complex of G-protein alpha (q/11/14/15), GDP
  G-protein alpha (q/11/14/15) = any of GNA11, GNA14, GNAQ
  G-protein beta-gamma complex = complex of G-protein gamma subunit, GNB
  G-protein gamma subunit = any of GNG2, GNG3, GNG4, GNG5, GNG7, GNG8, Homologues of GNGT2, GNG10, GNG11, GNG12, GNG13, GNGT1
  Homologues of GNGT2 = any of LOC110255211, LOC100621431
  GNB = any of GNB2, GNB3, Homologues of GNB4, GNB5
  Homologues of GNB4 = any of GNB4, GNB1
  TP receptor:Thromboxane A2:G-protein Gq (active) = complex of G protein-GTP, TBXA2R:TXA2
  G protein-GTP = complex of G protein alpha:GTP complex, G-protein beta-gamma complex
  G protein alpha:GTP complex = complex of GTP, G-protein alpha (q/11/14/15)
Evidence (PubMed): 9152406

3. G13 activation by TP receptor
Inputs: GTP [cytosol] + TP receptor:Thromboxane A2:G-protein G13 (inactive) [plasma membrane]
Outputs: GDP [cytosol] + TP receptor:Thromboxane A2:G-protein G13 (active) [plasma membrane]
Catalyst: TP receptor:Thromboxane A2:G-protein G13 (inactive) [plasma membrane], guanyl-nucleotide exchange factor activity (active unit: TBXA2R)
Where:
  TP receptor:Thromboxane A2:G-protein G13 (inactive) = complex of Heterotrimeric G-protein G13 (inactive), TBXA2R:TXA2
  Heterotrimeric G-protein G13 (inactive) = complex of G-protein beta-gamma complex, G-protein alpha (13):GDP
  G-protein alpha (13):GDP = complex of GNA13, GDP
  TP receptor:Thromboxane A2:G-protein G13 (active) = complex of Heterotrimeric G-protein G13 (active), TBXA2R:TXA2
  Heterotrimeric G-protein G13 (active) = complex of G-protein alpha (13):GTP, G-protein beta-gamma complex
  G-protein alpha (13):GTP = complex of GTP, GNA13
Evidence (PubMed): 16418336

4. AAMP binds to TBXA2R
Inputs: AAMP [cytosol] + TBXA2R [plasma membrane]
Outputs: TBXA2R-alpha,TBXA2R-beta:AAMP [plasma membrane]
Negative regulators: TXA2 [extracellular region]
Where:
  TBXA2R-alpha,TBXA2R-beta:AAMP = complex of AAMP, TBXA2R
Evidence (PubMed): 21172430

Members (24): AAMP, GNA11, GNA13, GNA14, GNAQ, GNB1, GNB2, GNB3, GNB4, GNB5, GNG10, GNG11, GNG12, GNG13, GNG2, GNG3, GNG4, GNG5, GNG7, GNG8, GNGT1, LOC100621431, LOC110255211, TBXA2R

These steps make up the pathway: Thromboxane signalling through TP receptor
Reactome R-SSC-428930

Parent pathway: Signal amplification

Evidence (PubMed): 14751539, 18374420